Riboflavin biosynthesis in Syntrophobotulus glycolicus DSM 8271

Class: Cofactor biosynthesis. Proteins placed by automatic annotation (unreviewed entries).

Sub-pathway: 2-hydroxy-3-oxobutyl phosphate from D-ribulose 5-phosphate
Step 1 of 1: 3,4-dihydroxy-2-butanone-4-phosphate synthase (EC 4.1.99.12); GTP cyclohydrolase II (EC 3.5.4.25). Genes: ribBA (Sgly_1800, F0SZL1)
  D-ribulose 5-phosphate = (2S)-2-hydroxy-3-oxobutyl phosphate + formate + H(+) [RHEA:18457]
  GTP + 4 H2O = 2,5-diamino-6-hydroxy-4-(5-phosphoribosylamino)-pyrimidine + formate + 2 phosphate + 3 H(+) [RHEA:23704]

Sub-pathway: 5-amino-6-(D-ribitylamino)uracil from GTP
Step 2 of 4: diaminohydroxyphosphoribosylaminopyrimidine deaminase (EC 3.5.4.26); 5-amino-6-(5-phosphoribosylamino)uracil reductase (EC 1.1.1.193). Genes: Sgly_1798 (F0SZK9)
  2,5-diamino-6-hydroxy-4-(5-phosphoribosylamino)-pyrimidine + H2O + H(+) = 5-amino-6-(5-phospho-D-ribosylamino)uracil + NH4(+) [RHEA:21868]
  5-amino-6-(5-phospho-D-ribitylamino)uracil + NADP(+) = 5-amino-6-(5-phospho-D-ribosylamino)uracil + NADPH + H(+) [RHEA:17845]

Sub-pathway: riboflavin from 2-hydroxy-3-oxobutyl phosphate and 5-amino-6-(D-ribitylamino)uracil
Step 1 of 2: 6,7-dimethyl-8-ribityllumazine synthase (EC 2.5.1.78). Genes: ribH (Sgly_1801, F0SZL2)
  (2S)-2-hydroxy-3-oxobutyl phosphate + 5-amino-6-(D-ribitylamino)uracil = 6,7-dimethyl-8-(1-D-ribityl)lumazine + phosphate + 2 H2O + H(+) [RHEA:26152]
